# Fructose and mannose metabolism - Capnocytophaga endodontalis
KEGG pathway capn00051
Organism: Capnocytophaga endodontalis (Prokaryotes > Bacteria > Bacteroidota > Capnocytophaga)
Projected from a reference pathway through KEGG orthologs, so not all of it need apply to this organism.
Only part of this genome's gene assignments is listed here.
Class: Metabolism > Carbohydrate metabolism

GDP-Man biosynthesis, Fru-6P => GDP-Man (module M01000, complete in this genome):
1. D-Fructose 6-phosphate <=> D-Mannose 6-phosphate. D-Mannose 6-phosphate <=> D-Fructose 6-phosphate (R00772, EC 5.3.1.8). Catalysed by mannose-6-phosphate isomerase: CBG49_12165.
2. D-Mannose 6-phosphate <=> D-Mannose 1-phosphate (R01818, EC 5.4.2.8). Catalysed by phosphomannomutase: glmM (CBG49_12545).
3. D-Mannose 1-phosphate => GDP-mannose. GTP + D-Mannose 1-phosphate <=> Diphosphate + GDP-mannose (R00885, EC 2.7.7.13). Catalysed by mannose-1-phosphate guanylyltransferase: CBG49_10105.

GDP-L-Fuc biosynthesis, GDP-Man => GDP-L-Fuc (module M01016, complete in this genome):
1. GDP-mannose => GDP-4-dehydro-6-deoxy-D-mannose. GDP-mannose <=> GDP-4-dehydro-6-deoxy-D-mannose + H2O (R00888, EC 4.2.1.47). Catalysed by GDPmannose 4,6-dehydratase: gmd (CBG49_03990).
2. GDP-4-dehydro-6-deoxy-D-mannose => GDP-L-fucose. GDP-L-fucose + NADP+ <=> GDP-4-dehydro-6-deoxy-D-mannose + NADPH + H+ (R05692, EC 1.1.1.271). Catalysed by GDP-L-fucose synthase: CBG49_03995.

Further reactions:
  D-Fructose => D-Fructose 6-phosphate. ATP + D-Fructose <=> ADP + D-Fructose 6-phosphate (R00760, EC 2.7.1.4). Catalysed by fructokinase: CBG49_06810.
  D-Fructose 6-phosphate => D-Fructose 1,6-bisphosphate. ATP + D-Fructose 6-phosphate <=> ADP + D-Fructose 1,6-bisphosphate (R00756, EC 2.7.1.11). Catalysed by 6-phosphofructokinase 1: pfkA (CBG49_11875).
  D-Fructose 1,6-bisphosphate => D-Fructose 6-phosphate. D-Fructose 1,6-bisphosphate + H2O <=> D-Fructose 6-phosphate + Orthophosphate (R00762, EC 3.1.3.11). Catalysed by fructose-1,6-bisphosphatase I: CBG49_00180.
  D-Fructose 1,6-bisphosphate <=> D-Glyceraldehyde 3-phosphate. D-Fructose 1,6-bisphosphate <=> Glycerone phosphate + D-Glyceraldehyde 3-phosphate (R01068, EC 4.1.2.13). Catalysed by fructose-bisphosphate aldolase, class I: CBG49_01400; fructose-bisphosphate aldolase, class II: CBG49_09725.
  D-Glyceraldehyde 3-phosphate <=> Glycerone phosphate (R01015, EC 5.3.1.1). Catalysed by triosephosphate isomerase (TIM): CBG49_08545.
  D-Fructose 1-phosphate <=> Glycerone phosphate + D-Glyceraldehyde (R02568, EC 4.1.2.13). Catalysed by fructose-bisphosphate aldolase, class I: CBG49_01400; fructose-bisphosphate aldolase, class II: CBG49_09725.
  Fructan => D-Fructose. Fructan(n+1) + H2O <=> D-Fructose + Fructan(n) (R00879, EC 3.2.1.80). Catalysed by fructan beta-fructosidase: CBG49_06800.
  D-Allose 6-phosphate <=> D-Allulose 6-phosphate (R09030, EC 5.3.1.6). Catalysed by ribose 5-phosphate isomerase B: rpiB (CBG49_03140).

Modules complete in this genome:
  GDP-L-Fuc biosynthesis, GDP-Man => GDP-L-Fuc (M01016)
  GDP-Man biosynthesis, Fru-6P => GDP-Man (M01000)
